# PGSC0003DMG400029118 targets

Organism: Solanum tuberosum
Source: PlantRegMap
Method: promoter scan with the factor's binding motif, no further support

Genes with the motif in their promoter (275):
PGSC0003DMG400040904, PGSC0003DMG400044862, PGSC0003DMG400043438, PGSC0003DMG400023741, PGSC0003DMG400037889, PGSC0003DMG401018963, PGSC0003DMG400040785, PGSC0003DMG400046119, PGSC0003DMG400007521, PGSC0003DMG400010126, PGSC0003DMG400004693, PGSC0003DMG400015427, PGSC0003DMG400010220, PGSC0003DMG400000387, PGSC0003DMG400031271, PGSC0003DMG400000079, PGSC0003DMG400033032, PGSC0003DMG400034855, PGSC0003DMG400021467, PGSC0003DMG400006441, PGSC0003DMG400035485, PGSC0003DMG400022868, PGSC0003DMG400023846, PGSC0003DMG401025018, PGSC0003DMG400018418,
PGSC0003DMG400002277, PGSC0003DMG400043477, PGSC0003DMG400030048, PGSC0003DMG400002579, PGSC0003DMG400028440, PGSC0003DMG400018494, PGSC0003DMG400038626, PGSC0003DMG400027250, PGSC0003DMG400047153, PGSC0003DMG400045895, PGSC0003DMG400006800, PGSC0003DMG400014311, PGSC0003DMG400037625, PGSC0003DMG400014376, PGSC0003DMG400014992, PGSC0003DMG400002574, PGSC0003DMG400024295, PGSC0003DMG400008120, PGSC0003DMG400001121, PGSC0003DMG400006729, PGSC0003DMG400018284, PGSC0003DMG402030227, PGSC0003DMG400045137, PGSC0003DMG400038371, PGSC0003DMG400001834,
PGSC0003DMG400039130, PGSC0003DMG402013731, PGSC0003DMG400028584, PGSC0003DMG400017781, PGSC0003DMG400041771, PGSC0003DMG403014680, PGSC0003DMG400022532, PGSC0003DMG400046560, PGSC0003DMG401029578, PGSC0003DMG400030438, PGSC0003DMG400007819, PGSC0003DMG400037006, PGSC0003DMG400046103, PGSC0003DMG400027631, PGSC0003DMG400035459, PGSC0003DMG400038778, PGSC0003DMG400036814, PGSC0003DMG400044887, PGSC0003DMG400013360, PGSC0003DMG400006419, PGSC0003DMG400011240, PGSC0003DMG402004023, PGSC0003DMG400024035, PGSC0003DMG400042373, PGSC0003DMG400004686,
PGSC0003DMG400012779, PGSC0003DMG400004781, PGSC0003DMG401013193, PGSC0003DMG400029355, PGSC0003DMG400018543, PGSC0003DMG400043076, PGSC0003DMG400025129, PGSC0003DMG401025899, PGSC0003DMG400018654, PGSC0003DMG401015175, PGSC0003DMG400028581, PGSC0003DMG400046412, PGSC0003DMG400009575, PGSC0003DMG400036309, PGSC0003DMG400017200, PGSC0003DMG400017245, PGSC0003DMG400029586, PGSC0003DMG400040719, PGSC0003DMG400014669, PGSC0003DMG400038143, PGSC0003DMG400020984, PGSC0003DMG400002631, PGSC0003DMG400030547, PGSC0003DMG401010693, PGSC0003DMG400030781,
PGSC0003DMG400023609, PGSC0003DMG400044717, PGSC0003DMG400002123, PGSC0003DMG400020198, PGSC0003DMG400003432, PGSC0003DMG400002564, PGSC0003DMG400039017, PGSC0003DMG400041479, PGSC0003DMG400017757, PGSC0003DMG400027596, PGSC0003DMG400022712, PGSC0003DMG400008017, PGSC0003DMG400015923, PGSC0003DMG400018264, PGSC0003DMG400018522, PGSC0003DMG400028893, PGSC0003DMG400039105, PGSC0003DMG400046613, PGSC0003DMG400020476, PGSC0003DMG400013741, PGSC0003DMG401028489, PGSC0003DMG400035696, PGSC0003DMG400002154, PGSC0003DMG400020173, PGSC0003DMG400010327,
PGSC0003DMG400028984, PGSC0003DMG400007946, PGSC0003DMG400041122, PGSC0003DMG400046500, PGSC0003DMG400037346, PGSC0003DMG400036234, PGSC0003DMG400002301, PGSC0003DMG400028773, PGSC0003DMG400005023, PGSC0003DMG400029280, PGSC0003DMG400039282, PGSC0003DMG400023151, PGSC0003DMG400038157, PGSC0003DMG400011664, PGSC0003DMG402025899, PGSC0003DMG400047136, PGSC0003DMG400041330, PGSC0003DMG400014967, PGSC0003DMG400038468, PGSC0003DMG400022504, PGSC0003DMG400030461, PGSC0003DMG400029974, PGSC0003DMG400041241, PGSC0003DMG400003631, PGSC0003DMG400037398,
PGSC0003DMG400006397, PGSC0003DMG400029348, PGSC0003DMG402004292, PGSC0003DMG400004201, PGSC0003DMG400038225, PGSC0003DMG402011364, PGSC0003DMG400028739, PGSC0003DMG400038648, PGSC0003DMG400023259, PGSC0003DMG400009380, PGSC0003DMG400018669, PGSC0003DMG400015169, PGSC0003DMG400005262, PGSC0003DMG400041167, PGSC0003DMG400022056, PGSC0003DMG400009574, PGSC0003DMG400026154, PGSC0003DMG400035892, PGSC0003DMG400026433, PGSC0003DMG400018700, PGSC0003DMG400036095, PGSC0003DMG400010801, PGSC0003DMG400027745, PGSC0003DMG400026065, PGSC0003DMG400041196,
PGSC0003DMG400011246, PGSC0003DMG400044169, PGSC0003DMG400015832, PGSC0003DMG402013193, PGSC0003DMG400044514, PGSC0003DMG400027225, PGSC0003DMG400046532, PGSC0003DMG400040437, PGSC0003DMG400043524, PGSC0003DMG400042704, PGSC0003DMG400018984, PGSC0003DMG400040322, PGSC0003DMG400021595, PGSC0003DMG400023396, PGSC0003DMG400046906, PGSC0003DMG400042084, PGSC0003DMG400016168, PGSC0003DMG402018368, PGSC0003DMG400026051, PGSC0003DMG401023845, PGSC0003DMG400026040, PGSC0003DMG400043279, PGSC0003DMG400028651, PGSC0003DMG400030998, PGSC0003DMG400014577,
PGSC0003DMG400046489, PGSC0003DMG400003596, PGSC0003DMG400046572, PGSC0003DMG400017753, PGSC0003DMG400001234, PGSC0003DMG400020458, PGSC0003DMG400002166, PGSC0003DMG400023009, PGSC0003DMG400026142, PGSC0003DMG400042174, PGSC0003DMG401003815, PGSC0003DMG400045905, PGSC0003DMG400039714, PGSC0003DMG400022265, PGSC0003DMG400042420, PGSC0003DMG400040449, PGSC0003DMG400011857, PGSC0003DMG402019252, PGSC0003DMG400006278, PGSC0003DMG400028102, PGSC0003DMG400029811, PGSC0003DMG400019178, PGSC0003DMG400042543, PGSC0003DMG400038320, PGSC0003DMG400023764,
PGSC0003DMG400012651, PGSC0003DMG400046944, PGSC0003DMG400015691, PGSC0003DMG400023343, PGSC0003DMG400035992, PGSC0003DMG400044889, PGSC0003DMG400006508, PGSC0003DMG400038408, PGSC0003DMG400005693, PGSC0003DMG400041200, PGSC0003DMG400041758, PGSC0003DMG400025688, PGSC0003DMG401020927, PGSC0003DMG400028063, PGSC0003DMG400017331, PGSC0003DMG400029912, PGSC0003DMG400007996, PGSC0003DMG400000191, PGSC0003DMG400042722, PGSC0003DMG400041731, PGSC0003DMG400027772, PGSC0003DMG400015627, PGSC0003DMG400047272, PGSC0003DMG400008966, PGSC0003DMG402024332,
PGSC0003DMG400010137, PGSC0003DMG400043533, PGSC0003DMG400031189, PGSC0003DMG400041189, PGSC0003DMG400036195, PGSC0003DMG400017333, PGSC0003DMG400045782, PGSC0003DMG400006095, PGSC0003DMG400018313, PGSC0003DMG400012597, PGSC0003DMG400021933, PGSC0003DMG400037486, PGSC0003DMG400046367, PGSC0003DMG400019111, PGSC0003DMG400028601, PGSC0003DMG400000783, PGSC0003DMG400041594, PGSC0003DMG400036916, PGSC0003DMG400040868, PGSC0003DMG400003410, PGSC0003DMG400039042, PGSC0003DMG400010018, PGSC0003DMG400040527, PGSC0003DMG400024290, PGSC0003DMG400018233
